EMBL GEMs Bacillus boroniphilus JCM 21738: Transport, Inner Membrane
Organism: Bacillus boroniphilus JCM 21738
77 reactions and 20 genes.
The model file names no subsystems; reactions are grouped by the subsystem or pathway that their identifiers have in BiGG, VMH, KEGG or MetaCyc, so a group may be only a fragment of its pathway.

reaction | equation | compartment | EC | gene rule | PMID
12DGR140tipp: 1,2 diacylglycerol transport via flipping (periplasm to cytoplasm, n-C14:0) | 1,2-Diacyl-sn-glycerol (ditetradecanoyl, n-C14:0) [periplasm] → 1,2-Diacyl-sn-glycerol (ditetradecanoyl, n-C14:0) [cytosol] | several | - | - | -
12DGR160tipp: 1,2 diacylglycerol transport via flipping (periplasm to cytoplasm, n-C16:0) | 1,2-Diacyl-sn-glycerol (dihexadecanoyl, n-C16:0) [periplasm] → 1,2-Diacyl-sn-glycerol (dihexadecanoyl, n-C16:0) [cytosol] | several | - | - | -
12DGR161tipp: 1,2 diacylglycerol transport via flipping (periplasm to cytoplasm, n-C16:1) | 1,2-Diacyl-sn-glycerol (dihexadec-9-enoyl, n-C16:1) [periplasm] → 1,2-Diacyl-sn-glycerol (dihexadec-9-enoyl, n-C16:1) [cytosol] | several | - | - | -
2AGPE140tipp: 2-Acyl-sn-glycero-3-phosphoethanolamine (n-C14:0) transporter via facilitated diffusion (periplasm) | 2-Acyl-sn-glycero-3-phosphoethanolamine (n-C14:0) [periplasm] → 2-Acyl-sn-glycero-3-phosphoethanolamine (n-C14:0) [cytosol] | several | - | - | -
2AGPE141tipp: 2-Acyl-sn-glycero-3-phosphoethanolamine (n-C14:1) transporter via facilitated diffusion (periplasm) | 2-Acyl-sn-glycero-3-phosphoethanolamine (n-C14:1) [periplasm] → 2-Acyl-sn-glycero-3-phosphoethanolamine (n-C14:1) [cytosol] | several | - | - | -
2AGPE160tipp: 2-Acyl-sn-glycero-3-phosphoethanolamine (n-C16:0) transporter via facilitated diffusion (periplasm) | 2-Acyl-sn-glycero-3-phosphoethanolamine (n-C16:0) [periplasm] → 2-Acyl-sn-glycero-3-phosphoethanolamine (n-C16:0) [cytosol] | several | - | - | -
2AGPE181tipp: 2-Acyl-sn-glycero-3-phosphoethanolamine (n-C18:1) transporter via facilitated diffusion (periplasm) | 2-Acyl-sn-glycero-3-phosphoethanolamine (n-C18:1) [periplasm] → 2-Acyl-sn-glycero-3-phosphoethanolamine (n-C18:1) [cytosol] | several | - | - | -
2AGPG140tipp: 2-Acyl-sn-glycero-3-phosphoglycerol (n-C14:0) transporter via facilitated diffusion (periplasm) | 2-Acyl-sn-glycero-3-phosphoglycerol (n-C14:0) [periplasm] → 2-Acyl-sn-glycero-3-phosphoglycerol (n-C14:0) [cytosol] | several | - | - | -
3OXOADPt_pp: 3OXOADPt LPAREN pp RPAREN | H+ [periplasm] + 3-Oxoadipate [periplasm] ⇌ H+ [cytosol] + 3-Oxoadipate [cytosol] | several | - | - | -
4HOXPACt2pp: 4 hydroxyphenylacetate transport in via proton symport periplasm | H+ [periplasm] + 4-Hydroxyphenylacetate [periplasm] → H+ [cytosol] + 4-Hydroxyphenylacetate [cytosol] | several | - | WP_023613904.1 or WP_023626132.1 | -
5DGLCNt2rpp: 5-Dehydro-D-gluconate transport via proton symport, reversible (periplasm) | 5-Dehydro-D-gluconate [periplasm] + H+ [periplasm] ⇌ 5-Dehydro-D-gluconate [cytosol] + H+ [cytosol] | several | - | - | -
ACACt2pp: Acetoacetate transport via proton symport  (periplasm) | Acetoacetate [periplasm] + H+ [periplasm] ⇌ Acetoacetate [cytosol] + H+ [cytosol] | several | - | WP_023613530.1 | -
ACt4pp: Na+/Acetate symport (periplasm) | Acetate [periplasm] + Sodium [periplasm] ⇌ Acetate [cytosol] + Sodium [cytosol] | several | - | WP_031308083.1 | -
ADEt2rpp: Adenine transport via proton symport (reversible) (periplasm) | Adenine [periplasm] + H+ [periplasm] ⇌ Adenine [cytosol] + H+ [cytosol] | several | - | WP_023614212.1 | -
ARBt2rpp: L-arabinose transport via proton symport (periplasm) | L-Arabinose [periplasm] + H+ [periplasm] ⇌ L-Arabinose [cytosol] + H+ [cytosol] | several | - | WP_081742101.1 | -
ASPt2pp: L-aspartate transport in via proton symport (periplasm) | L-Aspartate [periplasm] + H+ [periplasm] → L-Aspartate [cytosol] + H+ [cytosol] | several | - | WP_023613439.1 | -
BUTt2rpp: Butyrate transport via proton symport, reversible (periplasm) | Butyrate (n-C4:0) [periplasm] + H+ [periplasm] ⇌ Butyrate (n-C4:0) [cytosol] + H+ [cytosol] | several | - | WP_023613530.1 | -
BZt1pp: Benzoate transport in via proton symport (periplasm) | H+ [periplasm] + Benzoate [periplasm] → H+ [cytosol] + Benzoate [cytosol] | several | - | WP_052019828.1 | -
CATECHOLtpp: Catechol transport via diffusion   periplasm | Catechol [periplasm] ⇌ Catechol [cytosol] | several | - | - | -
CO2tpp: CO2 transporter via diffusion (periplasm) | CO2 [periplasm] ⇌ CO2 [cytosol] | several | - | none (spontaneous) | -
CRO4abcpp: Chromate transport via ABC system (periplasm) | ATP [cytosol] + H2O [cytosol] + Chromate [periplasm] → ADP [cytosol] + H+ [cytosol] + Phosphate [cytosol] + Chromate [cytosol] | several | - | - | -
CYStpp: L-cysteine export via facilitated transport | L-Cysteine [cytosol] → L-Cysteine [periplasm] | several | - | WP_023625704.1 | -
DALAt2pp: D-alanine transport in via proton symport (periplasm) | D-Alanine [periplasm] + H+ [periplasm] → D-Alanine [cytosol] + H+ [cytosol] | several | - | WP_023614084.1 | -
ETOHtrpp: Ethanol reversible transport via diffusion (periplasm) | Ethanol [periplasm] ⇌ Ethanol [cytosol] | several | - | none (spontaneous) | -
FEENTERtpp: Enterochelin transport (secretion) | Enterochelin [cytosol] + H+ [periplasm] → H+ [cytosol] + Enterochelin [periplasm] | several | - | WP_023626365.1 | -
FRUURt2rpp: D-fructuronate transport via proton symport, reversible (periplasm) | D-Fructuronate [periplasm] + H+ [periplasm] ⇌ D-Fructuronate [cytosol] + H+ [cytosol] | several | - | - | -
G3PCabcpp: Sn-glycerol-3-phosphocholine transport via ABC system (periplasm) | ATP [cytosol] + H2O [cytosol] + Sn-Glycero-3-phosphocholine [periplasm] → ADP [cytosol] + Sn-Glycero-3-phosphocholine [cytosol] + H+ [cytosol] + Phosphate [cytosol] | several | - | - | -
GALURt2rpp: D-galacturonate transport via proton symport, reversible (periplasm) | D-Galacturonate [periplasm] + H+ [periplasm] ⇌ D-Galacturonate [cytosol] + H+ [cytosol] | several | - | - | -
GLCURt2rpp: D-glucuronate transport via proton symport, reversible (periplasm) | D-Glucuronate [periplasm] + H+ [periplasm] ⇌ D-Glucuronate [cytosol] + H+ [cytosol] | several | - | - | -
GLUt2rpp: L-glutamate transport via proton symport, reversible (periplasm) | L-Glutamate [periplasm] + H+ [periplasm] ⇌ L-Glutamate [cytosol] + H+ [cytosol] | several | - | WP_023613439.1 | -
GLYCLTt2rpp: Glycolate transport via proton symport, reversible (periplasm) | Glycolate [periplasm] + H+ [periplasm] ⇌ Glycolate [cytosol] + H+ [cytosol] | several | - | - | -
GLYCLTt4pp: Glycolate transport via sodium symport (periplasm) | Glycolate [periplasm] + Sodium [periplasm] → Glycolate [cytosol] + Sodium [cytosol] | several | - | WP_031308083.1 | -
GLYCtpp: Glycerol transport via channel (periplasm) | Glycerol [cytosol] ⇌ Glycerol [periplasm] | several | - | none (spontaneous) | -
GUAtpp: Guanine transport via diffusion (periplasm) | Guanine [periplasm] ⇌ Guanine [cytosol] | several | - | - | -
H2Otpp: H2O transport via diffusion (periplasm) | H2O [periplasm] ⇌ H2O [cytosol] | several | - | none (spontaneous) | -
H2tpp: Hydrogen transport diffusion (periplasm) | H2 [periplasm] ⇌ H2 [cytosol] | several | - | none (spontaneous) | -
HEXt2rpp: Hexanoate transport via proton symport, reversible (periplasm) | H+ [periplasm] + Hexanoate (n-C6:0) [periplasm] ⇌ H+ [cytosol] + Hexanoate (n-C6:0) [cytosol] | several | - | WP_023613530.1 | -
HISt2rpp: L-histidine reversible transport via proton symport (periplasm) | H+ [periplasm] + L-Histidine [periplasm] ⇌ H+ [cytosol] + L-Histidine [cytosol] | several | - | WP_023614084.1 | -
HYXNtpp: Hypoxanthine transport (periplasm) | Hypoxanthine [periplasm] ⇌ Hypoxanthine [cytosol] | several | - | - | -
ILEt2rpp: L-isoleucine reversible transport via proton symport (periplasm) | H+ [periplasm] + L-Isoleucine [periplasm] ⇌ H+ [cytosol] + L-Isoleucine [cytosol] | several | - | - | -
LEUt2rpp: L-leucine reversible transport via proton symport (periplasm) | H+ [periplasm] + L-Leucine [periplasm] ⇌ H+ [cytosol] + L-Leucine [cytosol] | several | - | - | -
MEOHtrpp: Methanol reversible transport via diffusion (periplasm) | Methanol [periplasm] ⇌ Methanol [cytosol] | several | - | none (spontaneous) | -
MSO3abcpp: Methanesulfonate transport via ABC system (periplasm) | ATP [cytosol] + H2O [cytosol] + Methanesulfonate [periplasm] → ADP [cytosol] + H+ [cytosol] + Methanesulfonate [cytosol] + Phosphate [cytosol] | several | - | WP_023615377.1 and WP_023615378.1 and WP_023615379.1 | -
N2trpp: Nitrogen exchange, diffusion (periplasm) | Nitrogen [periplasm] ⇌ Nitrogen [cytosol] | several | - | - | -
NO3abcpp: Nitrate transport via ABC system (periplasm) | ATP [cytosol] + H2O [cytosol] + Nitrate [periplasm] → ADP [cytosol] + H+ [cytosol] + Nitrate [cytosol] + Phosphate [cytosol] | several | 3.6.3.26 | - | -
OXFOt4pp: Oxalate:Formate antiporter (periplasm) | Formate [cytosol] + Oxalate [periplasm] ⇌ Oxalate [cytosol] + Formate [periplasm] | several | - | - | -
PA120abcpp: Phosphatidate transport via ABC system (n-C12:0, periplasm) | ATP [cytosol] + H2O [cytosol] + 1,2-didodecanoyl-sn-glycerol 3-phosphate [cytosol] → ADP [cytosol] + H+ [cytosol] + Phosphate [cytosol] + 1,2-didodecanoyl-sn-glycerol 3-phosphate [periplasm] | several | - | WP_023625553.1 or WP_081742164.1 | -
PA140abcpp: Phosphatidate transport via ABC system (n-C14:0, periplasm) | ATP [cytosol] + H2O [cytosol] + 1,2-ditetradecanoyl-sn-glycerol 3-phosphate [cytosol] → ADP [cytosol] + H+ [cytosol] + Phosphate [cytosol] + 1,2-ditetradecanoyl-sn-glycerol 3-phosphate [periplasm] | several | - | WP_023625553.1 or WP_081742164.1 | -
PA141abcpp: Phosphatidate transport via ABC system (n-C14:1, periplasm) | ATP [cytosol] + H2O [cytosol] + 1,2-ditetradec-7-enoyl-sn-glycerol 3-phosphate [cytosol] → ADP [cytosol] + H+ [cytosol] + Phosphate [cytosol] + 1,2-ditetradec-7-enoyl-sn-glycerol 3-phosphate [periplasm] | several | - | WP_023625553.1 or WP_081742164.1 | -
PA160abcpp: Phosphatidate transport via ABC system (n-C16:0, periplasm) | ATP [cytosol] + H2O [cytosol] + 1,2-dihexadecanoyl-sn-glycerol 3-phosphate [cytosol] → ADP [cytosol] + H+ [cytosol] + Phosphate [cytosol] + 1,2-dihexadecanoyl-sn-glycerol 3-phosphate [periplasm] | several | - | WP_023625553.1 or WP_081742164.1 | -
PA161abcpp: Phosphatidate transport via ABC system (n-C16:1, periplasm) | ATP [cytosol] + H2O [cytosol] + 1,2-dihexadec-9-enoyl-sn-glycerol 3-phosphate [cytosol] → ADP [cytosol] + H+ [cytosol] + Phosphate [cytosol] + 1,2-dihexadec-9-enoyl-sn-glycerol 3-phosphate [periplasm] | several | - | WP_023625553.1 or WP_081742164.1 | -
PA180abcpp: Phosphatidate transport via ABC system (n-C18:0, periplasm) | ATP [cytosol] + H2O [cytosol] + 1,2-dioctadecanoyl-sn-glycerol 3-phosphate [cytosol] → ADP [cytosol] + H+ [cytosol] + Phosphate [cytosol] + 1,2-dioctadecanoyl-sn-glycerol 3-phosphate [periplasm] | several | - | WP_023625553.1 or WP_081742164.1 | -
PA181abcpp: Phosphatidate transport via ABC system (n-C18:1, periplasm) | ATP [cytosol] + H2O [cytosol] + 1,2-dioctadec-11-enoyl-sn-glycerol 3-phosphate [cytosol] → ADP [cytosol] + H+ [cytosol] + Phosphate [cytosol] + 1,2-dioctadec-11-enoyl-sn-glycerol 3-phosphate [periplasm] | several | - | WP_023625553.1 or WP_081742164.1 | -
PACt3: Phenylacetic acid transport via sodium symport MSF | Sodium [periplasm] + Phenylacetic acid [periplasm] ⇌ Sodium [cytosol] + Phenylacetic acid [cytosol] | several | - | WP_031308083.1 | -
PE120abcpp: Phosphatidylethanolamine transport via ABC system (n-C12:0, periplasm) | ATP [cytosol] + H2O [cytosol] + Phosphatidylethanolamine (didodecanoyl, n-C12:0) [cytosol] → ADP [cytosol] + H+ [cytosol] + Phosphate [cytosol] + Phosphatidylethanolamine (didodecanoyl, n-C12:0) [periplasm] | several | - | WP_023625553.1 or WP_081742164.1 | -
PE140abcpp: Phosphatidylethanolamine transport via ABC system (n-C14:0, periplasm) | ATP [cytosol] + H2O [cytosol] + Phosphatidylethanolamine (ditetradecanoyl, n-C14:0) [cytosol] → ADP [cytosol] + H+ [cytosol] + Phosphate [cytosol] + Phosphatidylethanolamine (ditetradecanoyl, n-C14:0) [periplasm] | several | - | WP_023625553.1 or WP_081742164.1 | -
PE141abcpp: Phosphatidylethanolamine transport via ABC system (n-C14:1, periplasm) | ATP [cytosol] + H2O [cytosol] + Phosphatidylethanolamine (ditetradec-7-enoyl, n-C14:1) [cytosol] → ADP [cytosol] + H+ [cytosol] + Phosphate [cytosol] + Phosphatidylethanolamine (ditetradec-7-enoyl, n-C14:1) [periplasm] | several | - | WP_023625553.1 or WP_081742164.1 | -
PE160abcpp: Phosphatidylethanolamine transport via ABC system (n-C16:0, periplasm) | ATP [cytosol] + H2O [cytosol] + Phosphatidylethanolamine (dihexadecanoyl, n-C16:0) [cytosol] → ADP [cytosol] + H+ [cytosol] + Phosphate [cytosol] + Phosphatidylethanolamine (dihexadecanoyl, n-C16:0) [periplasm] | several | - | WP_023625553.1 or WP_081742164.1 | -
PE161abcpp: Phosphatidylethanolamine transport via ABC system (n-C16:1, periplasm) | ATP [cytosol] + H2O [cytosol] + Phosphatidylethanolamine (dihexadec-9enoyl, n-C16:1) [cytosol] → ADP [cytosol] + H+ [cytosol] + Phosphate [cytosol] + Phosphatidylethanolamine (dihexadec-9enoyl, n-C16:1) [periplasm] | several | - | WP_023625553.1 or WP_081742164.1 | -
PE180abcpp: Phosphatidylethanolamine transport via ABC system (n-C18:0, periplasm) | ATP [cytosol] + H2O [cytosol] + Phosphatidylethanolamine (dioctadecanoyl, n-C18:0) [cytosol] → ADP [cytosol] + H+ [cytosol] + Phosphate [cytosol] + Phosphatidylethanolamine (dioctadecanoyl, n-C18:0) [periplasm] | several | - | WP_023625553.1 or WP_081742164.1 | -
PE181abcpp: Phosphatidylethanolamine transport via ABC system (n-C18:1, periplasm) | ATP [cytosol] + H2O [cytosol] + Phosphatidylethanolamine (dioctadec-11-enoyl, n-C18:1) [cytosol] → ADP [cytosol] + H+ [cytosol] + Phosphate [cytosol] + Phosphatidylethanolamine (dioctadec-11-enoyl, n-C18:1) [periplasm] | several | - | WP_023625553.1 or WP_081742164.1 | -
PGP140abcpp: Phosphatidylglycerophosphate transport via ABC system (n-C14:0, periplasm) | ATP [cytosol] + H2O [cytosol] + Phosphatidylglycerophosphate (ditetradecanoyl, n-C14:0) [cytosol] → ADP [cytosol] + H+ [cytosol] + Phosphate [cytosol] + Phosphatidylglycerophosphate (ditetradecanoyl, n-C14:0) [periplasm] | several | - | WP_023625553.1 or WP_081742164.1 | -
PGP161abcpp: Phosphatidylglycerophosphate transport via ABC system (n-C16:1, periplasm) | ATP [cytosol] + H2O [cytosol] + Phosphatidylglycerophosphate (dihexadec-9-enoyl, n-C16:1) [cytosol] → ADP [cytosol] + H+ [cytosol] + Phosphate [cytosol] + Phosphatidylglycerophosphate (dihexadec-9-enoyl, n-C16:1) [periplasm] | several | - | WP_023625553.1 or WP_081742164.1 | -
PHEMEabcpp: Protoheme transport via ABC system (periplasm) | ATP [cytosol] + H2O [cytosol] + Protoheme [cytosol] → ADP [cytosol] + H+ [cytosol] + Phosphate [cytosol] + Protoheme [periplasm] | several | 3.6.3.41 | - | -
PPAt4pp: Na+/Propionate symporter (periplasm) | Sodium [periplasm] + Propionate (n-C3:0) [periplasm] → Sodium [cytosol] + Propionate (n-C3:0) [cytosol] | several | - | - | -
PTRCt2pp: Putrescine transport in via proton symport | H+ [periplasm] + Putrescine [periplasm] → H+ [cytosol] + Putrescine [cytosol] | several | - | - | -
SKMt2pp: Shikimate transport in via proton symport (periplasm) | H+ [periplasm] + Shikimate [periplasm] → H+ [cytosol] + Shikimate [cytosol] | several | - | WP_023626066.1 | -
SPMDt3pp: Spermidine transport out via proton antiport (periplasm) | Spermidine [cytosol] + H+ [periplasm] → H+ [cytosol] + Spermidine [periplasm] | several | - | WP_023615453.1 | -
SULFACabcpp: Sulfoacetate transport via ABC system (periplasm) | ATP [cytosol] + H2O [cytosol] + Sulfoacetate [periplasm] → ADP [cytosol] + H+ [cytosol] + Phosphate [cytosol] + Sulfoacetate [cytosol] | several | - | WP_023615377.1 and WP_023615378.1 and WP_023615379.1 | -
TAURabcpp: Taurine transport via ABC system (periplasm) | ATP [cytosol] + H2O [cytosol] + Taurine [periplasm] → ADP [cytosol] + H+ [cytosol] + Phosphate [cytosol] + Taurine [cytosol] | several | 3.6.3.36 | WP_023615377.1 and WP_023615378.1 and WP_023615379.1 | -
TOLtpp: Toluene transport via diffusion | Toluene [periplasm] ⇌ Toluene [cytosol] | several | - | - | -
TYRt2rpp: L-tyrosine reversible transport via proton symport (periplasm) | H+ [periplasm] + L-Tyrosine [periplasm] ⇌ H+ [cytosol] + L-Tyrosine [cytosol] | several | - | WP_023614084.1 | -
VALt2rpp: L-valine reversible transport via proton symport (periplasm) | H+ [periplasm] + L-Valine [periplasm] ⇌ H+ [cytosol] + L-Valine [cytosol] | several | - | - | -
DARBt2rpp: D-arabinose transport via proton symport (periplasm) | H+ [periplasm] + D Arabinose [periplasm] → H+ [cytosol] + D Arabinose [cytosol] | several | - | WP_081742101.1 | -
DARBt3ipp: D-arabinose transport via proton antiport (periplasm) | H+ [periplasm] + D Arabinose [cytosol] → H+ [cytosol] + D Arabinose [periplasm] | several | - | WP_023614146.1 | -
THRt2pp: L-threonine efflux transport via proton antiport (periplasm) | L-Threonine [cytosol] + H+ [periplasm] → H+ [cytosol] + L-Threonine [periplasm] | several | - | WP_031308458.1 | -
THRt4pp: L-threonine  via sodium symport (periplasm) | Sodium [periplasm] + L-Threonine [periplasm] → Sodium [cytosol] + L-Threonine [cytosol] | several | - | - | -

Genes: WP_023613904.1, WP_023626132.1, WP_023613530.1, WP_031308083.1, WP_023614212.1, WP_081742101.1, WP_023613439.1, WP_052019828.1, WP_023625704.1, WP_023614084.1, WP_023614146.1, WP_023626365.1, WP_023615377.1, WP_023615378.1, WP_023615379.1, WP_023625553.1, WP_081742164.1, WP_023626066.1, WP_023615453.1, WP_031308458.1